# Neuroactive ligand-receptor interaction - Manis javanica (Malayan pangolin)
KEGG pathway mjv04080
Organism: Manis javanica (Malayan pangolin) (Eukaryotes > Animals > Mammals > Pholidota)
Projected from a reference pathway through KEGG orthologs, so not all of it need apply to this organism.
Class: Environmental Information Processing > Signaling molecules and interaction

Interactions and regulation (reference wiring, genes placed by orthology):
- Key: -> activation, -| inhibition, => induced expression, =| repressed expression, --- binding, -+- dissociation, ..> indirect effect, -/- lost interaction, ... state change.
- Acetylcholine -> CHRM1 group (CHRM1, CHRM2, CHRM3, CHRM4, CHRM5)
- L-Adrenaline/L-Noradrenaline -> ADRA1A group (ADRA1A, ADRA1B, ADRA1D, ADRA2A, ADRA2B, ADRA2C, ADRB1, ADRB2, ADRB3)
- Dopamine -> DRD1 group (DRD1, DRD2, DRD3, DRD4, DRD5)
- GHRL -> GHSR
- POMC -> MC2R/MC3R/MC4R
- F2 group (F2, PLG, GZMA, 108399279 [PRSS1_2_3], 108403392 [PRSS1_2_3], 108392610 [CTSG], 108397987 [GZMA]) -> F2R group (F2R, F2RL1, F2RL2, F2RL3)
- UTS2 -> UTS2R
- AVP -> AVPR1A/AVPR1B/AVPR2
- Anandamide/2-Arachidonoylglycerol -> CNR1/CNR2
- 2-Acetyl-1-alkyl-sn-glycero-3-phosphocholine -> PTAFR
- CALCB group (CALCB, ADM, ADM2, IAPP, 108409322 [CALC], 118973978 [CALC]) -> CALCR/CALCRL
- CRH group (CRH, UCN, UCN3, UCN2) -> CRHR1/CRHR2
- Calcitonin -> CALCR/CALCRL
- LYPD6 group (LYPD6, LYPD6B, PATE2, PATE3, 108389425 [LYNX1]) -> CHRNA1 group (CHRNA1, CHRNA2, CHRNA3, CHRNA4, CHRNA6, CHRNA7, CHRNA9, CHRNA10, CHRNB1, CHRNB2, CHRNB3, CHRNB4, CHRNE, CHRNG)
- N-Acetylaspartylglutamate -> GRIN1 group (GRIN1, GRIN2A, GRIN2B, GRIN2C, GRIN2D, GRIN3A, GRIN3B)
- 4-Aminobutanoate -> GABRA4 group (GABRA4, GABRA2, GABRA3, GABRA5, GABRA6, GABRA1, GABRB1, GABRB3, GABRB2, GABRD, GABRE, GABRG2, GABRG3, GABRG1, GABRP, GABRR1, GABRR2, GABRQ)
- Acetylcholine -> CHRNA1 group
- Serotonin -> HTR1E group (HTR1E, HTR1A, HTR1D, HTR1B, HTR1F, HTR2A, HTR2C, HTR2B, HTR4, HTR5A, HTR6, HTR7, 108395158 [HTR5])
- Histamine -> HRH1 group (HRH1, HRH2, HRH3, HRH4)
- Tyramine/Tryptamine/Octopamine -> TAAR5 group (TAAR5, 108398558 [TAAR], 108398559 [TAAR], 108398562 [TAAR], 108398565 [TAAR], 108398566 [TAAR], 108398568 [TAAR], 118967801 [TAAR])
- NMS -> NMUR1/NMUR2
- NPFF/NPVF -> NPFFR2
- PRLH -> PRLHR
- PMCH -> MCHR1/MCHR2
- GNRH1 -> GNRHR
- GIP -> GIPR
- GCG -> GLP1R/GLP2R
- ATP/UTP/ADP -> P2RX1 group (P2RX1, P2RX3, P2RX4, P2RX5, P2RX7, P2RX6, 108390424 [P2RX2])
- L-Glutamate -> GRIA1 group (GRIA1, GRIA2, GRIA3, GRIA4, GRIK1, GRIK2, GRIK3, GRIK4, GRIK5, GRID1, GRID2, GRIN1, GRIN2A, GRIN2B, GRIN2C, GRIN2D, GRIN3A, GRIN3B)
- L-Aspartate -> GRIA1 group
- L-Cysteate -> GRIA1 group
- L-Homocysteic acid -> GRIA1 group
- APELA -> APLNR
- AGT -> AGTR1/AGTR2
- APLN -> APLNR
- NPY/PYY/PPY -> NPY1R group (NPY1R, NPY2R, NPY5R, GPR83, 108409240 [NPY4R], 108403077 [NPY6R])
- NPB -> NPBWR1
- FSHB/CGA/108396735 [FSHB] -> FSHR
- LHB/CGA -> LHCGR
- TSHB/CGA -> 140850717 [TSHR]
- GPHA2/GPHB5 -> 140850717 [TSHR]
- Melatonin -> GPR50
- 1-Acyl-sn-glycerol 3-phosphate -> LPAR1/LPAR2/LPAR3
- PTH2 -> PTH1R/PTH2R
- ADCYAP1 -> ADCYAP1R1
- Glycine -> GLRA1 group (GLRA1, GLRA2, GLRA3, GLRB)
- beta-Alanine -> GLRA1 group
- Taurine -> GLRA1 group
- N-Arachidonyldopamine -> TRPV1
- GRP -> NMBR/GRPR/BRS3
- KNG1 -> 108398692 [BDKRB2]
- C3 -> C3AR1
- Bombesin -> NMBR/GRPR/BRS3
- POMC group (POMC, PENK, PDYN, PNOC) -> OPRD1 group (OPRD1, OPRK1, OPRM1, OPRL1)
- QRFP -> QRFPR
- Morphine -> OPRD1 group
- Endomorphin-1/Endomorphin-2 -> OPRD1 group
- Prostaglandin D2 -> PTGDR
- Prostaglandin E2 -> PTGER2/PTGER3/PTGER4
- Sphingosine 1-phosphate/Sphinganine 1-phosphate -> S1PR1 group (S1PR1, S1PR2, S1PR4, S1PR5, 118970797 [S1PR3])
- Leukotriene B4 -> LTB4R/LTB4R2
- SCT -> SCTR
- VIP -> VIPR1/VIPR2
- N-Oleoyldopamine -> TRPV1
- Anandamide -> TRPV1
- Porphyrin -> TSPO
- Palmitoylethanolamide -> TRPV1
- 108391143 [C5]/108391144 [C5] -> C5AR1
- CCK -> CCKAR/CCKBR
- VGF -> C3AR1
- Lipoxin A4 -> FPR2
- OXT -> OXTR
- SST/CORT -> SSTR1 group (SSTR1, SSTR2, SSTR3, SSTR5)
- HCRT -> HCRTR1/HCRTR2
- Prostaglandin F2alpha -> PTGFR
- Prostaglandin I2 -> PTGIR
- Thromboxane A2 -> TBXA2R
- AGT -> MAS1
- RLN3/INSL3/INSL5 -> RXFP1 group (RXFP1, RXFP2, RXFP3, RXFP4, 140843325 [RXFP2], 140847691 [RXFP2])
- L-Glutamate/L-Aspartate/L-Cysteate -> GRM1 group (GRM1, GRM2, GRM3, GRM4, GRM5, GRM6, GRM7, GRM8)
- 108403155 [GH] -> GHR
- Cortisol -> NR3C1
- Triiodothyronine/Thyroxine -> THRA/THRB
- EDN1/EDN2/EDN3 -> EDNRA/EDNRB
- GAL -> GALR1/GALR2/GALR3
- SPX -> GALR1/GALR2/GALR3
- TAC1 -> TACR1
- TAC3 -> TACR3
- Adenosine -> ADORA1 group (ADORA1, ADORA2A, ADORA2B, ADORA3)
- ATP/UTP/ADP -> P2RY2 group (P2RY2, P2RY1, P2RY6, LPAR6, GPR35, P2RY14, P2RY8, P2RY13, 108393686 [P2RY10])
- Leukotriene C4/Leukotriene D4/Leukotriene E4 -> CYSLTR1/CYSLTR2
- 4-Aminobutanoate -> GABBR1/GABBR2/GPR156
- LEP -> LEPR
- Progesterone -> PGRMC1/PGRMC2
- Progesterone -> PAQR6/PAQR9
- Progesterone -> the complex of PGRMC1/PGRMC2 + TMEM97

Genes:
- PAQR6 (108383311): membrane progestin receptor delta isoform X1 [K26169]
- GHSR (108383371): growth hormone secretagogue receptor type 1 [K04284]
- GRIK1 (108383549): glutamate receptor ionotropic, kainate 1 isoform X3 [K05201]
- S1PR5 (108383557): sphingosine 1-phosphate receptor 5 [K04295]
- PTH2R (108383598): parathyroid hormone 2 receptor [K04586]
- HTR1E (108383625): 5-hydroxytryptamine receptor 1E [K04153]
- F2R (108383641): proteinase-activated receptor 1 isoform X2 [K03914]
- F2RL2 (108383644): proteinase-activated receptor 3 [K04235]
- CHRNG (108383723): acetylcholine receptor subunit gamma isoform X1 [K04818]
- GPR35 (108383839): G-protein coupled receptor 35 isoform X1 [K04276]
- HRH3 (108384029): histamine H3 receptor isoform X5 [K04151]
- GRM4 (108384071): metabotropic glutamate receptor 4 isoform X1 [K04607]
- DRD5 (108384084): D(1B) dopamine receptor [K05840]
- HRH4 (108384121): histamine H4 receptor [K04152]
- APLN (108384200): apelin [K05225]
- EDN2 (108384264): endothelin-2 [K16367]
- GABRG2 (108384302): gamma-aminobutyric acid receptor subunit gamma-2 isoform X1 [K05186]
- ADRB1 (108384355): beta-1 adrenergic receptor [K04141]
- UTS2R (108384457): urotensin-2 receptor [K04241]
- VIPR1 (108384570): vasoactive intestinal polypeptide receptor 1 isoform X6 [K04589]
- P2RX4 (108384599): P2X purinoceptor 4 isoform X1 [K05218]
- NTSR2 (108384642): LOW QUALITY PROTEIN: neurotensin receptor type 2 [K04212]
- OPRM1 (108384659): mu-type opioid receptor [K04215]
- GABRR1 (108384738): gamma-aminobutyric acid receptor subunit rho-1 [K05190]
- LPAR6 (108384784): lysophosphatidic acid receptor 6 [K04273]
- LHCGR (108384953): lutropin-choriogonadotropic hormone receptor isoform X2 [K04248]
- FSHR (108385065): follicle-stimulating hormone receptor [K04247]
- THRA (108385158): thyroid hormone receptor alpha [K05547]
- HTR1A (108385206): 5-hydroxytryptamine receptor 1A [K04153]
- EDNRA (108385478): endothelin-1 receptor [K04197]
- GABRE (108385508): gamma-aminobutyric acid receptor subunit epsilon isoform X1 [K05185]
- FPR2 (108385580): N-formyl peptide receptor 2 [K04173]
- KNG1 (108385678): kininogen-1 isoform X1 [K03898]
- HCRTR2 (108385705): orexin receptor type 2 [K04239]
- PGRMC1 (108385710): membrane-associated progesterone receptor component 1 [K17278]
- TAC3 (108385817): tachykinin-3 [K05240]
- GRIN2C (108385884): glutamate receptor ionotropic, NMDA 2C isoform X1 [K05211]
- P2RX7 (108386280): P2X purinoceptor 7 isoform X1 [K05220]
- HTR4 (108386356): 5-hydroxytryptamine receptor 4 isoform X1 [K04160]
- AGT (108386456): angiotensinogen [K09821]
- GRIN3A (108386667): glutamate receptor ionotropic, NMDA 3A [K05213]
- AGTR2 (108386744): type-2 angiotensin II receptor [K04167]
- GRIN2D (108386781): glutamate receptor ionotropic, NMDA 2D [K05212]
- GRM5 (108386876): metabotropic glutamate receptor 5 isoform X1 [K04604]
- NR3C1 (108386967): glucocorticoid receptor isoform X1 [K05771]
- F2RL1 (108387165): proteinase-activated receptor 2 [K04234]
- P2RY13 (108387340): P2Y purinoceptor 13 [K08388]
- P2RY14 (108387341): P2Y purinoceptor 14 [K04299]
- GABRQ (108387559): gamma-aminobutyric acid receptor subunit theta [K05192]
- ADM (108387732): pro-adrenomedullin [K12333]
- INSL3 (108388010): insulin-like 3 [K21999]
- VIP (108388096): VIP peptides isoform X1 [K05264]
- PGRMC2 (108388240): membrane-associated progesterone receptor component 2 isoform X1 [K17278]
- P2RY6 (108388273): P2Y purinoceptor 6 [K04272]
- P2RY2 (108388274): P2Y purinoceptor 2 isoform X1 [K04269]
- GRIN1 (108388298): glutamate receptor ionotropic, NMDA 1 isoform X1 [K05208]
- HCRT (108388334): hypocretin neuropeptide precursor [K05246]
- SSTR5 (108388543): somatostatin receptor type 5 [K04221]
- AGTR1 (108388618): type-1 angiotensin II receptor [K04166]
- 108389425: Ly-6/neurotoxin-like protein 1 [K25369]
- P2RY8 (108389517): S-geranylgeranyl-glutathione receptor P2RY8 [K08386]
- MCHR2 (108389810): melanin-concentrating hormone receptor 2 [K05054]
- CHRNE (108389821): acetylcholine receptor subunit epsilon [K04817]
- TACR1 (108389979): substance-P receptor [K04222]
- GABRD (108390080): gamma-aminobutyric acid receptor subunit delta isoform X1 [K05184]
- AVPR1B (108390194): vasopressin V1b receptor [K04227]
- 108390424: P2X purinoceptor 2 [K05216]
- THRB (108390458): thyroid hormone receptor beta isoform X1 [K08362]
- GRIA3 (108390600): glutamate receptor 3 isoform X1 [K05199]
- NMBR (108390724): neuromedin-B receptor [K04168]
- TACR3 (108390999): neuromedin-K receptor [K04224]
- GIP (108391046): gastric inhibitory polypeptide [K05258]
- HTR1D (108391102): 5-hydroxytryptamine receptor 1D [K04153]
- 108391143: complement component 5 [K03994]
- 108391144: complement component 5 [K03994]
- UCN (108391195): urocortin [K23142]
- TSPO (108391222): translocator protein [K05770]
- GABRA4 (108391397): gamma-aminobutyric acid receptor subunit alpha-4 isoform X1 [K05175]
- POMC (108391586): pro-opiomelanocortin [K05228]
- CHRM2 (108391646): muscarinic acetylcholine receptor M2 [K04130]
- GRPR (108391991): gastrin-releasing peptide receptor [K04169]
- GABRB1 (108392047): gamma-aminobutyric acid receptor subunit beta-1 [K05181]
- GIPR (108392093): gastric inhibitory polypeptide receptor isoform X1 [K04580]
- ADORA3 (108392190): adenosine receptor A3 isoform X1 [K04268]
- C3AR1 (108392217): C3a anaphylatoxin chemotactic receptor [K04009]
- GALR1 (108392239): galanin receptor type 1 isoform X1 [K04230]
- DRD3 (108392279): D(3) dopamine receptor isoform X1 [K04146]
- SST (108392316): somatostatin [K05237]
- GZMA (108392360): granzyme A [K01352; EC 3.4.21.78]
- GRM7 (108392464): metabotropic glutamate receptor 7 isoform X3 [K04609]
- CYSLTR1 (108392536): cysteinyl leukotriene receptor 1 [K04322]
- 108392610: cathepsin G-like [K01319; EC 3.4.21.20]
- GNRHR (108392639): gonadotropin-releasing hormone receptor isoform X1 [K04280]
- GALR3 (108392648): galanin receptor type 3 [K04232]
- P2RX5 (108392661): P2X purinoceptor 5 isoform X1 [K05219]
- SSTR3 (108392663): somatostatin receptor type 3 [K04219]
- GRID2 (108392711): glutamate receptor ionotropic, delta-2 [K05207]
- TRPV1 (108392726): transient receptor potential cation channel subfamily V member 1 [K05222]
- EDNRB (108392827): endothelin receptor type B [K04198]
- NPSR1 (108392853): neuropeptide S receptor isoform X1 [K08376]
- HTR5A (108393105): 5-hydroxytryptamine receptor 5A [K04161]
- GRM8 (108393226): metabotropic glutamate receptor 8 isoform X2 [K04610]
- TBXA2R (108393272): thromboxane A2 receptor [K04264]
- GLRB (108393370): glycine receptor subunit beta [K05196]
- GRIK5 (108393388): glutamate receptor ionotropic, kainate 5 isoform X2 [K05205]
- ADRA1A (108393548): alpha-1A adrenergic receptor isoform X1 [K04135]
- GPHB5 (108393567): glycoprotein hormone beta-5 [K25484]
- GPR83 (108393667): G-protein coupled receptor 83 [K04210]
- 108393686: P2Y purinoceptor 10 [K04274]
- CHRNB2 (108393930): neuronal acetylcholine receptor subunit beta-2 [K04813]
- CHRNA4 (108394061): neuronal acetylcholine receptor subunit alpha-4 isoform X1 [K04806]
- OPRL1 (108394084): nociceptin receptor isoform X2 [K04216]
- HRH1 (108394130): histamine H1 receptor isoform X1 [K04149]
- CHRNA6 (108394215): neuronal acetylcholine receptor subunit alpha-6 [K04808]
- CHRNB3 (108394216): neuronal acetylcholine receptor subunit beta-3 isoform X1 [K04814]
- CHRNA2 (108394322): neuronal acetylcholine receptor subunit alpha-2 [K04804]
- APELA (108394385): apelin receptor early endogenous ligand [K25355]
- PRLHR (108394482): prolactin-releasing peptide receptor [K04314]
- PAQR9 (108394527): membrane progestin receptor epsilon [K26170]
- GRIA1 (108394575): glutamate receptor 1 isoform X1 [K05197]
- HTR1B (108394588): 5-hydroxytryptamine receptor 1B [K04153]
- NPFF (108394772): pro-FMRFamide-related neuropeptide FF [K05247]
- GRIK2 (108394903): glutamate receptor ionotropic, kainate 2 isoform X1 [K05202]
- CHRM3 (108394983): muscarinic acetylcholine receptor M3 [K04131]
- ADCYAP1 (108395148): pituitary adenylate cyclase-activating polypeptide [K05262]
- 108395158: 5-hydroxytryptamine receptor 5 [K04161]
- HTR1F (108395160): 5-hydroxytryptamine receptor 1F [K04153]
- NPB (108395238): neuropeptide B [K05267]
- GABBR1 (108395286): gamma-aminobutyric acid type B receptor subunit 1 isoform X1 [K04615]
- NMUR2 (108395287): neuromedin-U receptor 2 isoform X1 [K05053]
- LEP (108395315): leptin isoform X2 [K05424]
- CHRNA1 (108395367): acetylcholine receptor subunit alpha isoform X1 [K04803]
- GRID1 (108395465): glutamate receptor ionotropic, delta-1 isoform X1 [K05206]
- UTS2 (108395470): LOW QUALITY PROTEIN: urotensin-2 [K05248]
- S1PR2 (108395487): sphingosine 1-phosphate receptor 2 [K04292]
- GRIN3B (108395535): glutamate receptor ionotropic, NMDA 3B [K05214]
- KISS1R (108395537): kiSS-1 receptor isoform X2 [K08374]
- ADM2 (108395602): protein ADM2 isoform X2 [K25343]
- VGF (108395746): neurosecretory protein VGF [K25695]
- CYSLTR2 (108395856): cysteinyl leukotriene receptor 2 [K04323]
- TAC1 (108395890): protachykinin-1 isoform X1 [K05239]
- GLP2R (108395986): glucagon-like peptide 2 receptor [K04582]
- RXFP1 (108396022): relaxin receptor 1 [K04306]
- NPVF (108396068): pro-FMRFamide-related neuropeptide VF [K25692]
- OGFRL1 (108396180): opioid growth factor receptor-like protein 1 isoform X1 [K27951]
- NPY (108396195): pro-neuropeptide Y [K05232]
- BRS3 (108396291): bombesin receptor subtype-3 [K04170]
- GPHA2 (108396379): glycoprotein hormone alpha-2 [K25483]
- PTGER2 (108396416): prostaglandin E2 receptor EP2 subtype isoform X1 [K04259]
- P2RY1 (108396428): P2Y purinoceptor 1 [K04270]
- PTH1R (108396486): parathyroid hormone/parathyroid hormone-related peptide receptor isoform X7 [K04585]
- FSHB (108396734): follitropin subunit beta [K05250]
- 108396735: follitropin subunit beta [K05250]
- GABBR2 (108396770): gamma-aminobutyric acid type B receptor subunit 2 [K04615]
- ADRA2B (108396784): alpha-2B adrenergic receptor [K04139]
- GLP1R (108396806): glucagon-like peptide 1 receptor isoform X2 [K04581]
- F2RL3 (108396895): proteinase-activated receptor 4 [K04236]
- TMEM97 (108396985): sigma intracellular receptor 2 [K26171]
- NPFFR2 (108397013): neuropeptide FF receptor 2 [K08375]
- CHRM1 (108397051): muscarinic acetylcholine receptor M1 [K04129]
- HCRTR1 (108397094): orexin/Hypocretin receptor type 1 isoform X1 [K04238]
- CHRM5 (108397399): muscarinic acetylcholine receptor M5 [K04133]
- ADRA2C (108397478): alpha-2C adrenergic receptor isoform X1 [K04140]
- HRH2 (108397514): histamine H2 receptor isoform X1 [K04150]
- DRD1 (108397515): D(1A) dopamine receptor [K04144]
- MC2R (108397606): adrenocorticotropic hormone receptor [K04200]
- PTGER3 (108397630): prostaglandin E2 receptor EP3 subtype isoform X6 [K04260]
- CHRNB4 (108397778): neuronal acetylcholine receptor subunit beta-4 isoform X1 [K04815]
- CHRNA3 (108397779): neuronal acetylcholine receptor subunit alpha-3 isoform X2 [K04805]
- 108397987: granzyme A [K01352; EC 3.4.21.78]
- TSHB (108398053): thyrotropin subunit beta [K05251]
- PRLH (108398084): prolactin-releasing peptide [K05269]
- GRIA4 (108398149): glutamate receptor 4 isoform X1 [K05200]
- GRP (108398287): gastrin-releasing peptide [K05224]
- IAPP (108398352): islet amyloid polypeptide [K08039]
- SPX (108398353): spexin [K25694]
- MC3R (108398437): melanocortin receptor 3 [K04201]
- 108398558: trace amine associated receptor [K05051]
- 108398559: trace amine associated receptor [K05051]
- 108398562: trace amine associated receptor [K05051]
- 108398565: trace amine associated receptor [K05051]
- 108398566: trace amine associated receptor [K05051]
- 108398568: trace amine associated receptor [K05051]
- TAAR5 (108398569): trace amine-associated receptor 5 [K05051]
- 108398692: bradykinin receptor B2 [K03916]
- PATE2 (108398795): prostate and testis expressed protein 2 [K25370]
- PATE3 (108398804): prostate and testis expressed protein 3 [K25370]
- CALCRL (108398830): calcitonin gene-related peptide type 1 receptor [K04577]
- C5AR1 (108398858): C5a anaphylatoxin chemotactic receptor 1 [K04010]
- ADORA2A (108398879): adenosine receptor A2a [K04266]
- NTSR1 (108399148): neurotensin receptor type 1 [K04211]
- OGFR (108399161): opioid growth factor receptor [K27951]
- ADRA1D (108399239): alpha-1D adrenergic receptor [K04137]
- PTAFR (108399278): platelet-activating factor receptor [K04279]
- 108399279: trypsin [K01312; EC 3.4.21.4]
- SCTR (108399366): secretin receptor isoform X1 [K04588]
- NPY1R (108399408): neuropeptide Y receptor type 1 [K04204]
- GABRA2 (108399481): gamma-aminobutyric acid receptor subunit alpha-2 isoform X1 [K05175]
- GCG (108399525): pro-glucagon isoform X1 [K05259]
- HTR7 (108399555): 5-hydroxytryptamine receptor 7 isoform X1 [K04163]
- MC4R (108399599): melanocortin receptor 4 [K04202]
- CCKAR (108399802): cholecystokinin receptor type A [K04194]
- CHRNA10 (108399994): neuronal acetylcholine receptor subunit alpha-10 [K04811]
- ADCYAP1R1 (108400037): pituitary adenylate cyclase-activating polypeptide type I receptor isoform X1 [K04587]
- GHRHR (108400039): growth hormone-releasing hormone receptor isoform X1 [K04584]
- HTR2A (108400063): 5-hydroxytryptamine receptor 2A [K04157]
- QRFPR (108400095): pyroglutamylated RF-amide peptide receptor [K08378]
- OXT (108400190): oxytocin-neurophysin 1 [K05243]
- CALCR (108400238): calcitonin receptor [K04576]
- LHB (108400287): lutropin subunit beta [K08521]
- GABRR2 (108400356): gamma-aminobutyric acid receptor subunit rho-2 isoform X1 [K05190]
- GHR (108400493): growth hormone receptor isoform X1 [K05080]
- RXFP3 (108400505): relaxin-3 receptor 1 [K08397]
- CORT (108400728): LOW QUALITY PROTEIN: cortistatin [K05238]
- GRIK3 (108400800): glutamate receptor ionotropic, kainate 3 isoform X1 [K05203]
- MCHR1 (108400852): melanin-concentrating hormone receptor 1 [K04320]
- ADRB2 (108400886): beta-2 adrenergic receptor isoform X1 [K04142]
- GRM1 (108401022): metabotropic glutamate receptor 1 isoform X1 [K04603]
- INSL5 (108401054): insulin-like peptide INSL5 [K22001]
- CCKBR (108401124): gastrin/cholecystokinin type B receptor isoform X1 [K04195]
- PTGDR (108401404): prostaglandin D2 receptor [K04332]
- GABRA3 (108401439): gamma-aminobutyric acid receptor subunit alpha-3 isoform X1 [K05175]
- NPY5R (108401455): neuropeptide Y receptor type 5 isoform X2 [K04207]
- SSTR1 (108401508): somatostatin receptor type 1 isoform X2 [K04217]
- ADORA1 (108401669): adenosine receptor A1 isoform X1 [K04265]
- OXTR (108401771): oxytocin receptor [K04229]
- C3 (108401780): complement C3 [K03990]
- GABRG3 (108402109): gamma-aminobutyric acid receptor subunit gamma-3 isoform X1 [K05186]
- HTR2C (108402174): 5-hydroxytryptamine receptor 2C [K04157]
- AVPR1A (108402175): vasopressin V1a receptor isoform X1 [K04226]
- S1PR1 (108402215): sphingosine 1-phosphate receptor 1 [K04288]
- GRM3 (108402826): metabotropic glutamate receptor 3 isoform X1 [K04606]
- OPRD1 (108402906): delta-type opioid receptor [K04213]
- MLN (108402936): promotilin [K05265]
- GABRG1 (108402951): gamma-aminobutyric acid receptor subunit gamma-1 isoform X1 [K05186]
- 108403077: neuropeptide Y receptor type 6 [K04208]
- PLG (108403113): plasminogen [K01315; EC 3.4.21.7]
- 108403155: somatotropin isoform X1 [K05438]
- CNR1 (108403157): cannabinoid receptor 1 [K04277]
- F2 (108403296): prothrombin isoform X1 [K01313; EC 3.4.21.5]
- 108403392: anionic trypsin [K01312; EC 3.4.21.4]
- GLRA1 (108403464): glycine receptor subunit alpha-1 [K05193]
- GABRP (108403475): gamma-aminobutyric acid receptor subunit pi [K05189]
- GAL (108403488): galanin peptides isoform X1 [K05244]
- CRHR1 (108403491): corticotropin-releasing factor receptor 1 [K04578]
- RLN3 (108403545): relaxin-3 [K22000]
- S1PR4 (108403591): sphingosine 1-phosphate receptor 4 [K04293]
- CRHR2 (108403654): corticotropin-releasing factor receptor 2 isoform X2 [K04579]
- ADRA1B (108403736): alpha-1B adrenergic receptor [K04136]
- LPAR3 (108403785): lysophosphatidic acid receptor 3 isoform X2 [K04294]
- ADORA2B (108403987): adenosine receptor A2b isoform X1 [K04267]
- CALCB (108404051): calcitonin gene-related peptide 2 [K12332]
- ADRA2A (108404142): alpha-2A adrenergic receptor [K04138]
- P2RX1 (108404165): P2X purinoceptor 1 isoform X1 [K05215]
- GLRA2 (108404487): glycine receptor subunit alpha-2 isoform X1 [K05194]
- NPBWR1 (108404556): neuropeptides B/W receptor type 1 [K05268]
- CNR2 (108404644): cannabinoid receptor 2 [K04278]
- PTGFR (108404683): prostaglandin F2-alpha receptor [K04262]
- PTGER4 (108404752): prostaglandin E2 receptor EP4 subtype [K04261]
- PNOC (108404834): prepronociceptin isoform X1 [K25696]
- CCK (108405053): cholecystokinin [K05226]
- RXFP4 (108405071): relaxin-3 receptor 2 [K08398]
- GRM6 (108405208): metabotropic glutamate receptor 6 [K04608]
- TRHR (108405357): thyrotropin-releasing hormone receptor isoform X1 [K04282]
- GPR156 (108405359): probable G-protein coupled receptor 156 isoform X1 [K04617]
- GNRH1 (108405372): progonadoliberin-1 isoform X1 [K05252]
- LYPD6B (108405389): ly6/PLAUR domain-containing protein 6B [K25368]
- LYPD6 (108405390): ly6/PLAUR domain-containing protein 6 isoform X1 [K25367]
- GABRA5 (108405392): gamma-aminobutyric acid receptor subunit alpha-5 isoform X1 [K05175]
- CGA (108405582): glycoprotein hormones alpha chain isoform X2 [K08522]
- GLRA3 (108405801): glycine receptor subunit alpha-3 isoform X1 [K05195]
- GRIN2A (108405840): glutamate receptor ionotropic, NMDA 2A [K05209]
- PRLR (108405848): prolactin receptor isoform X2 [K05081]
- GALR2 (108406019): galanin receptor type 2 [K04231]
- CHRNA9 (108406031): neuronal acetylcholine receptor subunit alpha-9 [K04810]
- HTR6 (108406037): 5-hydroxytryptamine receptor 6 [K04162]
- PTGIR (108406139): prostacyclin receptor isoform X1 [K04263]
- LEPR (108406161): leptin receptor isoform X1 [K05062]
- GABRB3 (108406171): gamma-aminobutyric acid receptor subunit beta-3 isoform X1 [K05181]
- EDN3 (108406185): endothelin-3 isoform X1 [K05227]
- CHRNB1 (108406485): acetylcholine receptor subunit beta isoform X1 [K04812]
- GRIK4 (108406612): glutamate receptor ionotropic, kainate 4 isoform X1 [K05204]
- GRIN2B (108406616): glutamate receptor ionotropic, NMDA 2B [K05210]
- GPR50 (108406627): melatonin-related receptor [K04287]
- CHRM4 (108406805): muscarinic acetylcholine receptor M4 [K04132]
- UCN3 (108407236): urocortin-3 [K05257]
- AVPR2 (108407470): vasopressin V2 receptor [K04228]
- GHRL (108408136): appetite-regulating hormone isoform X1 [K05254]
- QRFP (108408196): orexigenic neuropeptide QRFP [K25693]
- EDN1 (108408339): endothelin-1 [K16366]
- NMUR1 (108408358): neuromedin-U receptor 1 isoform X1 [K05052]
- GABRB2 (108408364): gamma-aminobutyric acid receptor subunit beta-2 isoform X1 [K05181]
- GABRA6 (108408365): gamma-aminobutyric acid receptor subunit alpha-6 isoform X1 [K05175]
- GABRA1 (108408367): gamma-aminobutyric acid receptor subunit alpha-1 [K05175]
- LPAR1 (108408598): lysophosphatidic acid receptor 1 isoform X1 [K04289]
- SCT (108408632): secretin isoform X2 [K05263]
- OPRK1 (108408917): kappa-type opioid receptor isoform X1 [K04214]
- P2RX6 (108408976): P2X purinoceptor 6 isoform X1 [K05221]
- DRD2 (108409056): D(2) dopamine receptor isoform X1 [K04145]
- GRM2 (108409132): metabotropic glutamate receptor 2 isoform X1 [K04605]
- ADRB3 (108409143): beta-3 adrenergic receptor isoform X1 [K04143]
- 108409240: neuropeptide Y receptor type 4 [K04206]
- UCN2 (108409263): urocortin-2 [K05257]
- HTR2B (108409285): 5-hydroxytryptamine receptor 2B isoform X1 [K04157]
- 108409322: calcitonin gene-related peptide 2-like [K12332]
- GRIA2 (108409350): glutamate receptor 2 isoform X1 [K05198]
- MAS1 (108409363): proto-oncogene Mas [K04303]
- NPY2R (108409414): neuropeptide Y receptor type 2 isoform X1 [K04205]
- SSTR2 (108409479): somatostatin receptor type 2 [K04218]
- PENK (108409546): proenkephalin-A [K18832]
- NMS (108409606): neuromedin-S isoform X3 [K25690]
- P2RX3 (108409781): P2X purinoceptor 3 [K05217]
- APLNR (108409793): apelin receptor [K04174]
- CHRNA7 (108409828): neuronal acetylcholine receptor subunit alpha-7 [K04809]
- PPY (108410006): pancreatic prohormone [K05234]
- PYY (108410020): peptide YY isoform X2 [K05233]
- PDYN (108410048): proenkephalin-B [K15840]
- LTB4R2 (108410205): leukotriene B4 receptor 2 [K04297]
- LTB4R (108410206): leukotriene B4 receptor 1 isoform X1 [K04296]
- PMCH (108410332): pro-MCH [K05229]
- 118967801: trace amine associated receptor [K05051]
- LPAR2 (118967966): lysophosphatidic acid receptor 2 [K04291]
- CRH (118968302): corticoliberin [K05256]
- RXFP2 (118969806): relaxin receptor 2 [K04307]
- 118970797: sphingosine 1-phosphate receptor 3 [K04290]
- DRD4 (118971154): D(4) dopamine receptor [K04147]
- AVP (118972243): vasopressin-neurophysin 2-copeptin [K05242]
- 118973978: calcitonin-like isoform X1 [K12332]
- 140843325: relaxin family peptide receptor 2 [K04307]
- PTH2 (140847220): tuberoinfundibular peptide of 39 residues [K23143]
- 140847691: relaxin family peptide receptor 2 [K04307]
- VIPR2 (140850053): LOW QUALITY PROTEIN: vasoactive intestinal polypeptide receptor 2 [K04590]
- 140850717: thyrotropin receptor [K04249]

Compounds on the reference map, across all species:
ATP; ADP; UDP; L-Glutamate; Glycine; L-Aspartate; UTP; beta-Alanine; Adenosine; Taurine; 4-Aminobutanoate; Histamine; Tryptamine; Progesterone; Tyramine; L-Cysteate; L-Noradrenaline; Prostaglandin E2; Prostaglandin F2alpha; 1-Acyl-sn-glycerol 3-phosphate; Prostaglandin D2; Cortisol; Serotonin; L-Adrenaline; Sphinganine 1-phosphate; Prostaglandin I2; Morphine; Melatonin; Thyroxine; Acetylcholine; Leukotriene B4; Leukotriene C4; Thromboxane A2; Triiodothyronine; Dopamine; Octopamine; 2-Acetyl-1-alkyl-sn-glycero-3-phosphocholine; Porphyrin; Leukotriene D4; Leukotriene E4; Sphingosine 1-phosphate; Lipoxin A4; Calcitonin; Anandamide; N-Acetylaspartylglutamate; N-Arachidonyldopamine; N-Oleoyldopamine; 2-Arachidonoylglycerol; Endomorphin-1; Endomorphin-2; Bombesin; L-Homocysteic acid; Palmitoylethanolamide
